Cytoskeleton organisation > microfilament network > actin polymerisation > SCAR/WAVE ARP2/3-activating complex
Lotus japonicus, MapMan bin assignment (PLAZA 5.0)

Identifier: 20.2.2.2
Parent bin: Cytoskeleton organisation > microfilament network > actin polymerisation
Child terms with annotated genes: Cytoskeleton organisation > microfilament network > actin polymerisation > SCAR/WAVE ARP2/3-activating complex > component PIROGI (1); Cytoskeleton organisation > microfilament network > actin polymerisation > SCAR/WAVE ARP2/3-activating complex > component NAP1 (1); Cytoskeleton organisation > microfilament network > actin polymerisation > SCAR/WAVE ARP2/3-activating complex > component BRK1 (1); Cytoskeleton organisation > microfilament network > actin polymerisation > SCAR/WAVE ARP2/3-activating complex > component SCAR (3); Cytoskeleton organisation > microfilament network > actin polymerisation > SCAR/WAVE ARP2/3-activating complex > component ABIL (5)

Cytoskeleton organisation > microfilament network > actin polymerisation > SCAR/WAVE ARP2/3-activating complex > component PIROGI (1):
Lj1g0020458

Cytoskeleton organisation > microfilament network > actin polymerisation > SCAR/WAVE ARP2/3-activating complex > component NAP1 (1):
- Lj4g0005220

Cytoskeleton organisation > microfilament network > actin polymerisation > SCAR/WAVE ARP2/3-activating complex > component BRK1 (1):
- Lj2g0010143

Cytoskeleton organisation > microfilament network > actin polymerisation > SCAR/WAVE ARP2/3-activating complex > component SCAR (3):
- Lj1g0015797
- Lj3g0001622
- Lj4g0010429

Cytoskeleton organisation > microfilament network > actin polymerisation > SCAR/WAVE ARP2/3-activating complex > component ABIL (5):
Lj1g0022745, Lj1g0025836, Lj2g0011083, Lj3g0005915, Lj4g0020003
